# Phenylalanine, tyrosine and tryptophan biosynthesis - Singulisphaera acidiphila
KEGG pathway saci00400
Organism: Singulisphaera acidiphila (Prokaryotes > Bacteria > Planctomycetota > Singulisphaera)
Genes are placed on KEGG's reference pathway by orthology. The organism may not use every step.
Class: Metabolism > Amino acid metabolism

[Shikimate pathway, phosphoenolpyruvate + erythrose-4P => chorismate (module M00022, complete in this genome)]
1) Phosphoenolpyruvate + D-Erythrose 4-phosphate => 2-Dehydro-3-deoxy-D-arabino-heptonate 7-phosphate. Phosphoenolpyruvate + D-Erythrose 4-phosphate + H2O <=> 2-Dehydro-3-deoxy-D-arabino-heptonate 7-phosphate + Orthophosphate (R01826, EC 2.5.1.54). Catalysed by 3-deoxy-7-phosphoheptulonate synthase: Sinac_0795, Sinac_1488.
2) 2-Dehydro-3-deoxy-D-arabino-heptonate 7-phosphate => 3-Dehydroquinate. 2-Dehydro-3-deoxy-D-arabino-heptonate 7-phosphate <=> 3-Dehydroquinate + Orthophosphate (R03083, EC 4.2.3.4). Catalysed by 3-dehydroquinate synthase: Sinac_0944, Sinac_3934, Sinac_6403.
3) 3-Dehydroquinate <=> 3-Dehydroshikimate. 3-Dehydroquinate <=> 3-Dehydroshikimate + H2O (R03084, EC 4.2.1.10). Catalysed by 3-dehydroquinate dehydratase / shikimate dehydrogenase: Sinac_2633.
4) 3-Dehydroshikimate <=> Shikimate. Shikimate + NADP+ <=> 3-Dehydroshikimate + NADPH + H+ (R02413, EC 1.1.1.25). Catalysed by 3-dehydroquinate dehydratase / shikimate dehydrogenase: Sinac_2633.
5) Shikimate => Shikimate 3-phosphate. ATP + Shikimate <=> ADP + Shikimate 3-phosphate (R02412, EC 2.7.1.71). Catalysed by shikimate kinase: Sinac_2634.
6) Shikimate 3-phosphate <=> 5-O-(1-Carboxyvinyl)-3-phosphoshikimate. Phosphoenolpyruvate + Shikimate 3-phosphate <=> Orthophosphate + 5-O-(1-Carboxyvinyl)-3-phosphoshikimate (R03460, EC 2.5.1.19). Catalysed by 3-phosphoshikimate 1-carboxyvinyltransferase: Sinac_5675.
7) 5-O-(1-Carboxyvinyl)-3-phosphoshikimate => Chorismate. 5-O-(1-Carboxyvinyl)-3-phosphoshikimate <=> Chorismate + Orthophosphate (R01714, EC 4.2.3.5). Catalysed by chorismate synthase: Sinac_5970.

[Tryptophan biosynthesis, chorismate => tryptophan (module M00023, partly present)]
1) Chorismate => Anthranilate. Chorismate + Ammonia <=> Anthranilate + Pyruvate + H2O (R00985, EC 4.1.3.27). Catalysed by anthranilate synthase component I: Sinac_6418. Alternatively: Chorismate + L-Glutamine <=> Anthranilate + Pyruvate + L-Glutamate (R00986, EC 4.1.3.27). Catalysed by anthranilate synthase component I: Sinac_6418.
2) Anthranilate <=> N-(5-Phospho-D-ribosyl)anthranilate. N-(5-Phospho-D-ribosyl)anthranilate + Diphosphate <=> Anthranilate + 5-Phospho-alpha-D-ribose 1-diphosphate (R01073, EC 2.4.2.18). Catalysed by anthranilate phosphoribosyltransferase: Sinac_5078.
3) N-(5-Phospho-D-ribosyl)anthranilate <=> 1-(2-Carboxyphenylamino)-1-deoxy-D-ribulose 5-phosphate (R03509, EC 5.3.1.24). Catalysed by phosphoribosylanthranilate isomerase: Sinac_1567.
4) 1-(2-Carboxyphenylamino)-1-deoxy-D-ribulose 5-phosphate <=> Indoleglycerol phosphate. 1-(2-Carboxyphenylamino)-1-deoxy-D-ribulose 5-phosphate <=> Indoleglycerol phosphate + CO2 + H2O (R03508, EC 4.1.1.48). Catalysed by indole-3-glycerol phosphate synthase: Sinac_3701.
5) Indoleglycerol phosphate <=> L-Tryptophan. L-Serine + Indoleglycerol phosphate <=> L-Tryptophan + D-Glyceraldehyde 3-phosphate + H2O (R02722, EC 4.2.1.20). Catalysed by tryptophan synthase alpha chain: Sinac_1331; tryptophan synthase beta chain: Sinac_1333.

[Further reactions]
Chorismate <=> Prephenate (R01715, EC 5.4.99.5). Catalysed by chorismate mutase / prephenate dehydratase: Sinac_1486.
Prephenate => Phenylpyruvate. Prephenate <=> Phenylpyruvate + H2O + CO2 (R01373, EC 4.2.1.51). Catalysed by chorismate mutase / prephenate dehydratase: Sinac_1486.
Phenylpyruvate <=> L-Phenylalanine. L-Phenylalanine + 2-Oxoglutarate <=> Phenylpyruvate + L-Glutamate (R00694, EC 2.6.1.1, 2.6.1.9). Catalysed by aspartate aminotransferase: Sinac_1388; histidinol-phosphate aminotransferase: Sinac_1147.
3-(4-Hydroxyphenyl)pyruvate <=> L-Tyrosine. L-Tyrosine + 2-Oxoglutarate <=> 3-(4-Hydroxyphenyl)pyruvate + L-Glutamate (R00734, EC 2.6.1.1, 2.6.1.9). Catalysed by aspartate aminotransferase: Sinac_1388; histidinol-phosphate aminotransferase: Sinac_1147.
L-Arogenate => L-Phenylalanine. L-Arogenate <=> L-Phenylalanine + H2O + CO2 (R00691, EC 4.2.1.51). Catalysed by chorismate mutase / prephenate dehydratase: Sinac_1486.
Indoleglycerol phosphate <=> Indole. Indoleglycerol phosphate <=> Indole + D-Glyceraldehyde 3-phosphate (R02340, EC 4.2.1.20). Catalysed by tryptophan synthase alpha chain: Sinac_1331; tryptophan synthase beta chain: Sinac_1333.
Indole => L-Tryptophan. L-Serine + Indole <=> L-Tryptophan + H2O (R00674, EC 4.2.1.20). Catalysed by tryptophan synthase alpha chain: Sinac_1331; tryptophan synthase beta chain: Sinac_1333.

[Modules complete in this genome]
Shikimate pathway, phosphoenolpyruvate + erythrose-4P => chorismate (M00022)
